Heme O biosynthesis in Hyunsoonleella jejuensis

Class: Porphyrin-containing compound metabolism. Proteins placed by automatic annotation (unreviewed entries).

Sub-pathway: heme O from protoheme
Step 1 of 1: heme o synthase (EC 2.5.1.141). Genes: ctaB (SAMN05421824_0197, A0A1H9ABM3)
  heme b + (2E,6E)-farnesyl diphosphate + H2O = Fe(II)-heme o + diphosphate [RHEA:28070]
